Citric Acid Cycle in Brevibacillus choshinensis DSM 8552
Subsystem of EMBL GEMs Brevibacillus choshinensis DSM 8552, a genome-scale metabolic model of Brevibacillus choshinensis DSM 8552. It holds 10 reactions and 17 genes.
The model file names no subsystems; reactions are grouped by the subsystem or pathway that their identifiers have in BiGG, VMH, KEGG or MetaCyc, so a group may be only a fragment of its pathway.

- Fumarate + H2O ⇌ L-Malate in the cytosol. Fumarase (EC 4.2.1.2), encoded by WP_055743350.1 or WP_055745871.1 or (WP_055742718.1 and WP_055742719.1).
- L-Malate + NAD+ ⇌ H+ + NADH + Oxaloacetate in the cytosol. Malate dehydrogenase (EC 1.1.1.37), encoded by WP_055744236.1 or WP_055745809.1.
- Acetyl-CoA + H2O + Oxaloacetate → Citrate + CoA + H+ in the cytosol. Citrate synthase (EC 2.3.3.3), encoded by WP_055742638.1 or WP_055748022.1.
- Citrate ⇌ Isocitrate in the cytosol. Aconitase (EC 4.2.1.3), encoded by WP_055744610.1.
- Cis-Aconitate + H2O ⇌ Isocitrate in the cytosol. Aconitase (half-reaction B, Isocitrate hydro-lyase) (EC 4.2.1.3), encoded by WP_055744610.1.
- Isocitrate + NADP+ ⇌ 2-Oxoglutarate + CO2 + NADPH in the cytosol. Isocitrate dehydrogenase (NADP) (EC 1.1.1.42), encoded by WP_055742639.1.
- Citrate ⇌ Cis-Aconitate + H2O in the cytosol. Aconitase (half-reaction A, Citrate hydro-lyase) (EC 4.2.1.3), encoded by WP_055744610.1.
- L-Malate + Ubiquinone-8 → Oxaloacetate + Ubiquinol-8 in the cytosol. Malate dehydrogenase (ubiquinone 8 as acceptor), encoded by WP_055742542.1.
- FADH2 + Fumarate → FAD + Succinate in the cytosol. Succinate dehydrogenase (EC 1.3.5.1), encoded by (WP_055742715.1 and WP_055742979.1 and WP_055742980.1) or (WP_055742978.1 and WP_055742979.1 and WP_055742980.1).
- ATP + CoA + Succinate ⇌ ADP + Phosphate + Succinyl-CoA in the cytosol. Succinyl-CoA synthetase (ADP-forming) (EC 6.2.1.5), encoded by WP_055746959.1 and WP_055746960.1.

Genes: WP_055744610.1, WP_055742638.1, WP_055748022.1, WP_055743350.1, WP_055745871.1, WP_055742718.1, WP_055742719.1, WP_055742639.1, WP_055744236.1, WP_055745809.1, WP_055742542.1, WP_055742715.1, WP_055742979.1, WP_055742980.1, WP_055742978.1, WP_055746959.1, WP_055746960.1